Caloranaerobacter_azorensis_H53214_SEED_model (LuisSoares/MMinte): Pentose phosphate pathway
Organism: Caloranaerobacter azorensis H53214
8 reactions and 27 genes.
The model file names no subsystems; reactions are grouped by the subsystem or pathway that their identifiers have in BiGG, VMH, KEGG or MetaCyc, so a group may be only a fragment of its pathway.

reaction | equation | compartment | EC | gene rule | PMID
2-Deoxy-D-ribose 1-phosphate 1,5-phosphomutase | deoxyribose-1-phosphate <=> deoxyribose-5-phosphate | cytosol_0 | 5.4.2.7 | (RefSeq.1156417.3.AZTB01000001.CDS.20377.21549.rev or fig|1156417.3.peg.25) or (RefSeq.1156417.3.AZTB01000002.CDS.23237.24490.fwd or fig|1156417.3.peg.1574 or RefSeq.1156417.3.AZTB01000038.CDS.17409.18677.fwd) | -
2 deoxy D ribose 5 phosphate acetaldehyde lyase D glyceraldehyde 3 phosphate forming | deoxyribose-5-phosphate <=> Acetaldehyde + Glyceraldehyde3-phosphate | cytosol_0 | 4.1.2.4 | fig|1156417.3.peg.1193 or RefSeq.1156417.3.AZTB01000025.CDS.793.1464.rev | -
sedoheptulose 7 phosphate D glyceraldehyde 3 phosphate glyceronetransferase | Glyceraldehyde3-phosphate + Sedoheptulose7-phosphate <=> D-fructose-6-phosphate + D-Erythrose4-phosphate | cytosol_0 | 2.2.1.2 | RefSeq.1156417.3.AZTB01000018.CDS.2295.2966.rev or fig|1156417.3.peg.966 or RefSeq.1156417.3.AZTB01000009.CDS.38951.39595.fwd or fig|1156417.3.peg.640 | -
Sedoheptulose 7 phosphate D glyceraldehyde 3 phosphate glycolaldehyde transferase | Glyceraldehyde3-phosphate + Sedoheptulose7-phosphate <=> ribose-5-phosphate + D-Xylulose5-phosphate | cytosol_0 | 2.2.1.1 | (RefSeq.1156417.3.AZTB01000084.CDS.4866.5807.fwd or RefSeq.1156417.3.AZTB01000022.CDS.994.1815.rev or RefSeq.1156417.3.AZTB01000022.CDS.47.994.rev) or (fig|1156417.3.peg.1106 or fig|1156417.3.peg.2235) or (fig|1156417.3.peg.2234 or fig|1156417.3.peg.1107) | -
D ribose 5 phosphate aldose ketose isomerase | ribose-5-phosphate <=> D-Ribulose5-phosphate | cytosol_0 | 5.3.1.6 | fig|1156417.3.peg.1887 | -
D-Ribulose-5-phosphate 3-epimerase | D-Ribulose5-phosphate <=> D-Xylulose5-phosphate | cytosol_0 | 5.1.3.1 | (fig|1156417.3.peg.458 or RefSeq.1156417.3.AZTB01000006.CDS.26423.27085.fwd) or (RefSeq.1156417.3.AZTB01000057.CDS.55.612.fwd or fig|1156417.3.peg.1935) | -
ATP D ribose 5 phosphate diphosphotransferase | ATP + ribose-5-phosphate <=> AMP + H+ + PRPP | cytosol_0 | 2.7.6.1 | RefSeq.1156417.3.AZTB01000019.CDS.35788.36735.rev or fig|1156417.3.peg.1039 | -
D-Ribose 1,5-phosphomutase | Ribose 1-phosphate <=> ribose-5-phosphate | cytosol_0 | 5.4.2.2, 5.4.2.7 | (RefSeq.1156417.3.AZTB01000001.CDS.20377.21549.rev or fig|1156417.3.peg.25) or (fig|1156417.3.peg.1988 or RefSeq.1156417.3.AZTB01000060.CDS.10960.11607.rev) or (RefSeq.1156417.3.AZTB01000002.CDS.23237.24490.fwd or fig|1156417.3.peg.1574 or RefSeq.1156417.3.AZTB01000038.CDS.17409.18677.fwd) | -

Genes: fig|1156417.3.peg.1887, fig|1156417.3.peg.458, RefSeq.1156417.3.AZTB01000006.CDS.26423.27085.fwd, RefSeq.1156417.3.AZTB01000057.CDS.55.612.fwd, fig|1156417.3.peg.1935, RefSeq.1156417.3.AZTB01000018.CDS.2295.2966.rev, fig|1156417.3.peg.966, RefSeq.1156417.3.AZTB01000009.CDS.38951.39595.fwd, fig|1156417.3.peg.640, RefSeq.1156417.3.AZTB01000001.CDS.20377.21549.rev, fig|1156417.3.peg.25, RefSeq.1156417.3.AZTB01000002.CDS.23237.24490.fwd, fig|1156417.3.peg.1574, RefSeq.1156417.3.AZTB01000038.CDS.17409.18677.fwd, fig|1156417.3.peg.1193, RefSeq.1156417.3.AZTB01000025.CDS.793.1464.rev, RefSeq.1156417.3.AZTB01000019.CDS.35788.36735.rev, fig|1156417.3.peg.1039, RefSeq.1156417.3.AZTB01000084.CDS.4866.5807.fwd, RefSeq.1156417.3.AZTB01000022.CDS.994.1815.rev, RefSeq.1156417.3.AZTB01000022.CDS.47.994.rev, fig|1156417.3.peg.1106, fig|1156417.3.peg.2235, fig|1156417.3.peg.2234, fig|1156417.3.peg.1107, fig|1156417.3.peg.1988, RefSeq.1156417.3.AZTB01000060.CDS.10960.11607.rev